# Glycerolipid metabolism - Arthrobacter agilis
KEGG pathway aagi00561
Organism: Arthrobacter agilis (Prokaryotes > Bacteria > Actinomycetota > Arthrobacter)
Derived from the reference map by orthology, which does not show that the pathway is active here.
Only part of this genome's gene assignments is listed here.
Class: Metabolism > Lipid metabolism

Acylglycerol degradation (module M00098, partly present)
Step 1: Triacylglycerol => 1,2-Diacyl-sn-glycerol. Triacylglycerol + H2O <=> 1,2-Diacyl-sn-glycerol + Fatty acid (R02250, EC 3.1.1.3). Catalysed by triacylglycerol lipase: NCTC2676_1_02430.
Step 2: 1,2-Diacyl-sn-glycerol => 1-Acylglycerol. 1,2-Diacyl-sn-glycerol + H2O <=> 1-Acylglycerol + Fatty acid (R02687, EC 3.1.1.3). Catalysed by triacylglycerol lipase: NCTC2676_1_02430.
Step 3: 1-Acylglycerol => Glycerol. Reaction R01351.

Further reactions
* 1-Acyl-sn-glycerol 3-phosphate => Phosphatidate. Phosphatidate + CoA <=> 1-Acyl-sn-glycerol 3-phosphate + Acyl-CoA (R02241, EC 2.3.1.51). Catalysed by 1-acyl-sn-glycerol-3-phosphate acyltransferase: plsC (NCTC2676_1_01069), aas (NCTC2676_1_01295).
* sn-Glycerol 3-phosphate => Glycerol. sn-Glycerol 3-phosphate + H2O <=> Glycerol + Orthophosphate (R00841, EC 3.1.3.21). Catalysed by glycerol-1-phosphatase: yutF (NCTC2676_1_01033).
* Glycerol => sn-Glycerol 3-phosphate. ATP + Glycerol <=> ADP + sn-Glycerol 3-phosphate (R00847, EC 2.7.1.30). Catalysed by glycerol kinase: glpK (NCTC2676_1_01445).
* 1,2-Diacyl-sn-glycerol => Phosphatidate. ATP + 1,2-Diacyl-sn-glycerol <=> ADP + Phosphatidate (R02240, EC 2.7.1.107). Catalysed by diacylglycerol kinase (ATP): dagK_1 (NCTC2676_1_00089), ytlR (NCTC2676_1_01567).
* Digalactosyl-diacylglycerol => 1,2-Diacyl-3-beta-D-galactosyl-sn-glycerol. Digalactosyl-diacylglycerol + H2O <=> 1,2-Diacyl-3-beta-D-galactosyl-sn-glycerol + D-Galactose (R04470, EC 3.2.1.22). Catalysed by alpha-galactosidase: rafA (NCTC2676_1_01981).
* Glycerone => Glycerone phosphate. Phosphoenolpyruvate + Glycerone <=> Pyruvate + Glycerone phosphate (R01012, EC 2.7.1.121). Catalysed by phosphoenolpyruvate---glycerone phosphotransferase subunit DhaK: dhaK_1 (NCTC2676_1_00115); phosphoenolpyruvate---glycerone phosphotransferase subunit DhaL: dhaL (NCTC2676_1_00116); phosphoenolpyruvate---glycerone phosphotransferase subunit DhaM: dhaM (NCTC2676_1_00117).
* D-Glyceraldehyde <=> D-Glycerate. D-Glyceraldehyde + NAD+ + H2O <=> D-Glycerate + NADH + H+ (R01752, EC 1.2.1.3). Catalysed by aldehyde dehydrogenase (NAD+): calB (NCTC2676_1_00077).
* D-Glycerate => 2-Phospho-D-glycerate. D-Glycerate + ATP <=> 2-Phospho-D-glycerate + ADP (R08572, EC 2.7.1.165). Catalysed by glycerate 2-kinase: glxK (NCTC2676_1_00081).
* Glycerol <=> D-Glyceraldehyde. Glycerol + NADP+ <=> D-Glyceraldehyde + NADPH + H+ (R01041, EC 1.1.1.2). Catalysed by alcohol dehydrogenase (NADP+): adhC2 (NCTC2676_1_02722).
